Protein modification > phosphorylation > CK protein kinase superfamily
Lupinus albus, MapMan bin assignment (PLAZA 5.0)

Identifier: 18.4.4
Parent bin: Protein modification > phosphorylation
Child terms with annotated genes: Protein modification > phosphorylation > CK protein kinase superfamily > protein kinase (CKL) (19); Protein modification > phosphorylation > CK protein kinase superfamily > protein kinase (MLK) (8)

Protein modification > phosphorylation > CK protein kinase superfamily > protein kinase (CKL) (19):
Lalb_Chr22g0352631, Lalb_Chr14g0362461, Lalb_Chr02g0150151, Lalb_Chr06g0169081, Lalb_Chr03g0037251, Lalb_Chr12g0199871, Lalb_Chr11g0074541, Lalb_Chr06g0170571, Lalb_Chr02g0152611, Lalb_Chr14g0371721, Lalb_Chr05g0223081, Lalb_Chr11g0064451, Lalb_Chr08g0243141, Lalb_Chr23g0276481, Lalb_Chr01g0019601, Lalb_Chr24g0396511, Lalb_Chr21g0312081, Lalb_Chr13g0299611, Lalb_Chr04g0263281

Protein modification > phosphorylation > CK protein kinase superfamily > protein kinase (MLK) (8):
Lalb_Chr14g0362521 Lalb_Chr23g0269681 Lalb_Chr22g0359211 Lalb_Chr14g0364471 Lalb_Chr21g0307481 Lalb_Chr25g0280131 Lalb_Chr02g0144161 Lalb_Chr01g0013151
